Organism: Oryza sativa Japonica Group
Source: MapMan bin assignment (MapMan store resource 541)

PGR5-PGRL1 complex (3):
- LOC4346096 (PGR5-like protein 1A, chloroplastic)
- LOC4346358 (protein PROTON GRADIENT REGULATION 5, chloroplastic)
- LOC4334845 (PGR5-like protein 1A, chloroplastic)

MapMan bin: Photosynthesis > photophosphorylation > cyclic electron flow
Identifier: 1.1.6
Parent bin: Photosynthesis > photophosphorylation
Child terms with annotated genes: Photosynthesis > photophosphorylation > cyclic electron flow > PGR5-PGRL1 complex (3)
